Fructose and mannose metabolism - Providencia manganoxydans
KEGG pathway pmag00051
Organism: Providencia manganoxydans (Prokaryotes > Bacteria > Enterobacteria > Providencia)
Genes are placed on KEGG's reference pathway by orthology. The organism may not use every step.
Only part of this genome's gene assignments is listed here.
Class: Metabolism > Carbohydrate metabolism

Reactions
  D-Fructose 6-phosphate <=> D-Mannose 6-phosphate. D-Mannose 6-phosphate <=> D-Fructose 6-phosphate (R00772, EC 5.3.1.8). Catalysed by mannose-6-phosphate isomerase: manA (JI723_10025).
  D-Fructose => D-Fructose 6-phosphate. ATP + D-Fructose <=> ADP + D-Fructose 6-phosphate (R00760, EC 2.7.1.4). Catalysed by fructokinase: mak (JI723_03725), JI723_05260.
  D-Fructose 6-phosphate => D-Fructose 1,6-bisphosphate. ATP + D-Fructose 6-phosphate <=> ADP + D-Fructose 1,6-bisphosphate (R00756, EC 2.7.1.11). Catalysed by 6-phosphofructokinase 1: pfkA (JI723_19330).
  D-Fructose 1,6-bisphosphate => D-Fructose 6-phosphate. D-Fructose 1,6-bisphosphate + H2O <=> D-Fructose 6-phosphate + Orthophosphate (R00762, EC 3.1.3.11). Catalysed by fructose-1,6-bisphosphatase II: glpX (JI723_12420); fructose-1,6-bisphosphatase I: fbp (JI723_18240).
  D-Fructose 1,6-bisphosphate <=> D-Glyceraldehyde 3-phosphate. D-Fructose 1,6-bisphosphate <=> Glycerone phosphate + D-Glyceraldehyde 3-phosphate (R01068, EC 4.1.2.13). Catalysed by fructose-bisphosphate aldolase, class II: fbaA (JI723_04225); fructose-bisphosphate aldolase, class I: fbaB (JI723_09115).
  D-Glyceraldehyde 3-phosphate <=> Glycerone phosphate (R01015, EC 5.3.1.1). Catalysed by triosephosphate isomerase (TIM): tpiA (JI723_19305).
  D-Fructose 1-phosphate <=> Glycerone phosphate + D-Glyceraldehyde (R02568, EC 4.1.2.13). Catalysed by fructose-bisphosphate aldolase, class II: fbaA; fructose-bisphosphate aldolase, class I: fbaB.
  D-Fructose 1-phosphate => D-Fructose 1,6-bisphosphate. ATP + D-Fructose 1-phosphate <=> ADP + D-Fructose 1,6-bisphosphate (R13203, EC 2.7.1.56). Catalysed by 1-phosphofructokinase: fruK (JI723_05805), fruK (JI723_08605).
  D-Fructose => D-Fructose 1-phosphate. Protein N(pi)-phospho-L-histidine + D-Fructose <=> Protein histidine + D-Fructose 1-phosphate (R03232, EC 2.7.1.202). Catalysed by fructose PTS system EIIBC or EIIC component: fruA (JI723_05800).
  D-Mannose => D-Mannose 6-phosphate. Protein N(pi)-phospho-L-histidine + D-Mannose <=> Protein histidine + D-Mannose 6-phosphate (R02630, EC 2.7.1.191). Catalysed by mannose PTS system EIIAB component: manX (JI723_09440).
  D-Mannitol 1-phosphate <=> Mannitol. D-Mannitol 1-phosphate + H2O <=> Mannitol + Orthophosphate (R02167, EC 3.1.3.22). Catalysed by mannitol-1-/sugar-/sorbitol-6-phosphatase: JI723_08025; mannitol-1-/sugar-/sorbitol-6-/2-deoxyglucose-6-phosphatase: hxpB (JI723_12000).
